L-isoleucine biosynthesis in Hymenobacter swuensis DY53

Class: Amino-acid biosynthesis. Proteins placed by automatic annotation (unreviewed entries).

Sub-pathway: 2-oxobutanoate from L-threonine
Step 1 of 1: threonine ammonia-lyase (EC 4.3.1.19). Genes: ilvA (Hsw_2945, W8FA13)
  L-threonine = 2-oxobutanoate + NH4(+) [RHEA:22108]

Sub-pathway: L-isoleucine from 2-oxobutanoate
Step 1 of 4: acetolactate synthase (EC 2.2.1.6). Genes: Hsw_2943 (W8F0W2), Hsw_2942 (W8F3E6)
  2 pyruvate + H(+) = (2S)-2-acetolactate + CO2 [RHEA:25249]
Step 3 of 4: dihydroxy-acid dehydratase (EC 4.2.1.9). Genes: ilvD (Hsw_2941, W8F7E7)
  (2R,3R)-2,3-dihydroxy-3-methylpentanoate = (S)-3-methyl-2-oxopentanoate + H2O [RHEA:27694]
  (2R)-2,3-dihydroxy-3-methylbutanoate = 3-methyl-2-oxobutanoate + H2O [RHEA:24809]
Step 4 of 4: branched-chain-amino-acid transaminase (EC 2.6.1.42). Genes: Hsw_3161 (W8F7Z9)
  L-leucine + 2-oxoglutarate = 4-methyl-2-oxopentanoate + L-glutamate [RHEA:18321]
  L-valine + 2-oxoglutarate = 3-methyl-2-oxobutanoate + L-glutamate [RHEA:24813]
  L-isoleucine + 2-oxoglutarate = (S)-3-methyl-2-oxopentanoate + L-glutamate [RHEA:24801]
Step 4 of 4: branched-chain-amino-acid transaminase (EC 2.6.1.42). Genes: ilvE (Hsw_2940, W8FA09)
  L-valine + 2-oxoglutarate = 3-methyl-2-oxobutanoate + L-glutamate [RHEA:24813]
  L-isoleucine + 2-oxoglutarate = (S)-3-methyl-2-oxopentanoate + L-glutamate [RHEA:24801]
  L-leucine + 2-oxoglutarate = 4-methyl-2-oxopentanoate + L-glutamate [RHEA:18321]

Not placed at a step:
Other members. Genes: Hsw_2944 (W8EZL2)
